Fatty acid degradation - Paraburkholderia sp. SOS3
KEGG pathway para00071
Organism: Paraburkholderia sp. SOS3 (Prokaryotes > Bacteria > Betaproteobacteria > Paraburkholderia)
Derived from the reference map by orthology, which does not show that the pathway is active here.
Only part of this genome's gene assignments is listed here.
Class: Metabolism > Lipid metabolism

beta-Oxidation (module M00087, complete in this genome):
(1) Palmitoyl-CoA => trans-Hexadec-2-enoyl-CoA. Palmitoyl-CoA + FAD <=> trans-Hexadec-2-enoyl-CoA + FADH2 (R01279, EC 1.3.8.7). Catalysed by acyl-CoA dehydrogenase: BTO02_14275, BTO02_26495.
(2) trans-Hexadec-2-enoyl-CoA <=> (S)-3-Hydroxyhexadecanoyl-CoA. (S)-3-Hydroxyhexadecanoyl-CoA <=> trans-Hexadec-2-enoyl-CoA + H2O (R04738, EC 4.2.1.17). Catalysed by enoyl-CoA hydratase: BTO02_18420.
(3) (S)-3-Hydroxyhexadecanoyl-CoA <=> 3-Oxopalmitoyl-CoA. (S)-3-Hydroxyhexadecanoyl-CoA + NAD+ <=> 3-Oxopalmitoyl-CoA + NADH + H+ (R04737, EC 1.1.1.35). Catalysed by 3-hydroxyacyl-CoA dehydrogenase: BTO02_03035, BTO02_12140.
(4) 3-Oxopalmitoyl-CoA <=> Tetradecanoyl-CoA + Acetyl-CoA. Tetradecanoyl-CoA + Acetyl-CoA <=> CoA + 3-Oxopalmitoyl-CoA (R03991, EC 2.3.1.16). Catalysed by acetyl-CoA acyltransferase: BTO02_03040.
(5) Tetradecanoyl-CoA => trans-Tetradec-2-enoyl-CoA. Tetradecanoyl-CoA + FAD <=> trans-Tetradec-2-enoyl-CoA + FADH2 (R03990, EC 1.3.8.7). Catalysed by acyl-CoA dehydrogenase: BTO02_14275, BTO02_26495.
(6) trans-Tetradec-2-enoyl-CoA <=> (S)-3-Hydroxytetradecanoyl-CoA. (S)-3-Hydroxytetradecanoyl-CoA <=> trans-Tetradec-2-enoyl-CoA + H2O (R04740, EC 4.2.1.17). Catalysed by enoyl-CoA hydratase: BTO02_18420.
(7) (S)-3-Hydroxytetradecanoyl-CoA <=> 3-Oxotetradecanoyl-CoA. (S)-3-Hydroxytetradecanoyl-CoA + NAD+ <=> 3-Oxotetradecanoyl-CoA + NADH (R04739, EC 1.1.1.35). Catalysed by 3-hydroxyacyl-CoA dehydrogenase: BTO02_03035, BTO02_12140.
(8) 3-Oxotetradecanoyl-CoA <=> Lauroyl-CoA + Acetyl-CoA. Lauroyl-CoA + Acetyl-CoA <=> CoA + 3-Oxotetradecanoyl-CoA (R03858, EC 2.3.1.16). Catalysed by acetyl-CoA acyltransferase: BTO02_03040.
(9) Lauroyl-CoA => 2-trans-Dodecenoyl-CoA. Lauroyl-CoA + FAD <=> 2-trans-Dodecenoyl-CoA + FADH2 (R03857, EC 1.3.8.7). Catalysed by acyl-CoA dehydrogenase: BTO02_14275, BTO02_26495.
(10) 2-trans-Dodecenoyl-CoA <=> (S)-3-Hydroxydodecanoyl-CoA. (S)-3-Hydroxydodecanoyl-CoA <=> 2-trans-Dodecenoyl-CoA + H2O (R04170, EC 4.2.1.17). Catalysed by enoyl-CoA hydratase: BTO02_18420.
(11) (S)-3-Hydroxydodecanoyl-CoA <=> 3-Oxododecanoyl-CoA. (S)-3-Hydroxydodecanoyl-CoA + NAD+ <=> 3-Oxododecanoyl-CoA + NADH + H+ (R04741, EC 1.1.1.35). Catalysed by 3-hydroxyacyl-CoA dehydrogenase: BTO02_03035, BTO02_12140.
(12) 3-Oxododecanoyl-CoA <=> Decanoyl-CoA + Acetyl-CoA. Decanoyl-CoA + Acetyl-CoA <=> CoA + 3-Oxododecanoyl-CoA (R04742, EC 2.3.1.16). Catalysed by acetyl-CoA acyltransferase: BTO02_03040.
(13) Decanoyl-CoA => trans-Dec-2-enoyl-CoA. Decanoyl-CoA + FAD <=> trans-Dec-2-enoyl-CoA + FADH2 (R04754, EC 1.3.8.7). Catalysed by acyl-CoA dehydrogenase: BTO02_14275, BTO02_26495.
(14) trans-Dec-2-enoyl-CoA <=> (S)-Hydroxydecanoyl-CoA. (S)-Hydroxydecanoyl-CoA <=> trans-Dec-2-enoyl-CoA + H2O (R04744, EC 4.2.1.17). Catalysed by enoyl-CoA hydratase: BTO02_18420.
(15) (S)-Hydroxydecanoyl-CoA <=> 3-Oxodecanoyl-CoA. (S)-Hydroxydecanoyl-CoA + NAD+ <=> 3-Oxodecanoyl-CoA + NADH + H+ (R04743, EC 1.1.1.35). Catalysed by 3-hydroxyacyl-CoA dehydrogenase: BTO02_03035, BTO02_12140.
(16) 3-Oxodecanoyl-CoA <=> Octanoyl-CoA + Acetyl-CoA. Octanoyl-CoA + Acetyl-CoA <=> CoA + 3-Oxodecanoyl-CoA (R03778, EC 2.3.1.16). Catalysed by acetyl-CoA acyltransferase: BTO02_03040.
(17) Octanoyl-CoA => trans-Oct-2-enoyl-CoA. Octanoyl-CoA + FAD <=> trans-Oct-2-enoyl-CoA + FADH2 (R03777, EC 1.3.8.7). Catalysed by acyl-CoA dehydrogenase: BTO02_14275, BTO02_26495.
(18) trans-Oct-2-enoyl-CoA <=> (S)-3-Hydroxyoctanoyl-CoA. (S)-3-Hydroxyoctanoyl-CoA <=> trans-Oct-2-enoyl-CoA + H2O (R04746, EC 4.2.1.17). Catalysed by enoyl-CoA hydratase: BTO02_18420.
(19) (S)-3-Hydroxyoctanoyl-CoA <=> 3-Oxooctanoyl-CoA. (S)-3-Hydroxyoctanoyl-CoA + NAD+ <=> 3-Oxooctanoyl-CoA + NADH + H+ (R04745, EC 1.1.1.35). Catalysed by 3-hydroxyacyl-CoA dehydrogenase: BTO02_03035, BTO02_12140.
(20) 3-Oxooctanoyl-CoA <=> Hexanoyl-CoA + Acetyl-CoA. Hexanoyl-CoA + Acetyl-CoA <=> CoA + 3-Oxooctanoyl-CoA (R04747, EC 2.3.1.16). Catalysed by acetyl-CoA acyltransferase: BTO02_03040.
(21) Hexanoyl-CoA => trans-Hex-2-enoyl-CoA. Hexanoyl-CoA + FAD <=> trans-Hex-2-enoyl-CoA + FADH2 (R04751, EC 1.3.8.1, 1.3.8.7). Catalysed by butyryl-CoA dehydrogenase: BTO02_02000; acyl-CoA dehydrogenase: BTO02_14275, BTO02_26495.
(22) trans-Hex-2-enoyl-CoA <=> (S)-Hydroxyhexanoyl-CoA. (S)-Hydroxyhexanoyl-CoA <=> trans-Hex-2-enoyl-CoA + H2O (R04749, EC 4.2.1.17). Catalysed by enoyl-CoA hydratase: BTO02_18420.
(23) (S)-Hydroxyhexanoyl-CoA <=> 3-Oxohexanoyl-CoA. (S)-Hydroxyhexanoyl-CoA + NAD+ <=> 3-Oxohexanoyl-CoA + NADH + H+ (R04748, EC 1.1.1.35). Catalysed by 3-hydroxyacyl-CoA dehydrogenase: BTO02_03035, BTO02_12140.
(24) 3-Oxohexanoyl-CoA <=> Butanoyl-CoA + Acetyl-CoA. Acetyl-CoA + Butanoyl-CoA <=> CoA + 3-Oxohexanoyl-CoA (R01177, EC 2.3.1.16, 2.3.1.9). Catalysed by acetyl-CoA C-acetyltransferase: BTO02_02010, BTO02_12460, BTO02_12495, BTO02_24690; acetyl-CoA acyltransferase: BTO02_03040.
(25) Butanoyl-CoA => Crotonoyl-CoA. Butanoyl-CoA + FAD <=> FADH2 + Crotonoyl-CoA (R01175, EC 1.3.8.1, 1.3.8.7). Catalysed by butyryl-CoA dehydrogenase: BTO02_02000; acyl-CoA dehydrogenase: BTO02_14275, BTO02_26495.
(26) Crotonoyl-CoA <=> (S)-3-Hydroxybutanoyl-CoA. (S)-3-Hydroxybutanoyl-CoA <=> Crotonoyl-CoA + H2O (R03026, EC 4.2.1.17). Catalysed by enoyl-CoA hydratase: BTO02_18420.
(27) (S)-3-Hydroxybutanoyl-CoA <=> Acetoacetyl-CoA. (S)-3-Hydroxybutanoyl-CoA + NAD+ <=> Acetoacetyl-CoA + NADH + H+ (R01975, EC 1.1.1.35). Catalysed by 3-hydroxyacyl-CoA dehydrogenase: BTO02_03035, BTO02_12140.
(28) Acetoacetyl-CoA <=> Acetyl-CoA. 2 Acetyl-CoA <=> CoA + Acetoacetyl-CoA (R00238, EC 2.3.1.16, 2.3.1.9). Catalysed by acetyl-CoA C-acetyltransferase: BTO02_02010, BTO02_12460, BTO02_12495, BTO02_24690; acetyl-CoA acyltransferase: BTO02_03040.

Further reactions:
* Hexadecanoic acid <=> Palmitoyl-CoA. ATP + Hexadecanoic acid + CoA <=> AMP + Palmitoyl-CoA + Diphosphate (R01280, EC 6.2.1.3). Catalysed by long-chain-fatty-acid---CoA ligase: BTO02_13220, BTO02_18380, BTO02_23375, BTO02_30340.
* Glutaryl-CoA => Crotonoyl-CoA. Glutaryl-CoA + FAD <=> FADH2 + Crotonoyl-CoA + CO2 (R02487, EC 1.3.8.6). Catalysed by glutaryl-CoA dehydrogenase: BTO02_17030.
* Primary alcohol <=> Aldehyde. Primary alcohol + NAD+ <=> Aldehyde + NADH + H+ (R00623, EC 1.1.1.1). Catalysed by S-(hydroxymethyl)glutathione dehydrogenase / alcohol dehydrogenase: BTO02_03615; alcohol dehydrogenase, propanol-preferring: BTO02_06045, BTO02_21470.
* Aldehyde <=> Fatty acid. Aldehyde + NAD+ + H2O <=> Fatty acid + NADH + H+ (R00631, EC 1.2.1.3). Catalysed by aldehyde dehydrogenase (NAD+): BTO02_05855, BTO02_06860, BTO02_07740, BTO02_07880, BTO02_10215, BTO02_10260, BTO02_10455, BTO02_17310, BTO02_21265, BTO02_27055, BTO02_32265.
* Oxidized rubredoxin => Reduced rubredoxin. 2 Reduced rubredoxin + NAD+ + H+ <=> 2 Oxidized rubredoxin + NADH (R02000, EC 1.18.1.3). Catalysed by 3-phenylpropionate/trans-cinnamate dioxygenase ferredoxin reductase component: BTO02_26020.

Modules complete in this genome:
* beta-Oxidation, acyl-CoA synthesis (M00086)
* beta-Oxidation (M00087)
